Organism: Sulfurimonas gotlandica GD1. Proteins placed by automatic annotation (unreviewed entries).

Sub-pathway: L-histidine from 5-phospho-alpha-D-ribose 1-diphosphate
Step 1 of 9: ATP phosphoribosyltransferase (EC 2.4.2.17). Genes: hisG (SMGD1_0094, B6BLG6)
  1-(5-phospho-beta-D-ribosyl)-ATP + diphosphate = 5-phospho-alpha-D-ribose 1-diphosphate + ATP [RHEA:18473]
Step 3 of 9: phosphoribosyl-AMP cyclohydrolase (EC 3.5.4.19); phosphoribosyl-ATP diphosphatase (EC 3.6.1.31). Genes: hisI (SMGD1_1632, B6BI04)
  1-(5-phospho-beta-D-ribosyl)-5'-AMP + H2O = 1-(5-phospho-beta-D-ribosyl)-5-[(5-phospho-beta-D-ribosylamino)methylideneamino]imidazole-4-carboxamide [RHEA:20049]
  1-(5-phospho-beta-D-ribosyl)-ATP + H2O = 1-(5-phospho-beta-D-ribosyl)-5'-AMP + diphosphate + H(+) [RHEA:22828]
Step 4 of 9: 1-(5-phosphoribosyl)-5-[(5-phosphoribosylamino)methylideneamino]imidazole-4-carboxamide isomerase (EC 5.3.1.16). Genes: hisA (SMGD1_1840, B6BIK8)
  1-(5-phospho-beta-D-ribosyl)-5-[(5-phospho-beta-D-ribosylamino)methylideneamino]imidazole-4-carboxamide = 5-[(5-phospho-1-deoxy-D-ribulos-1-ylimino)methylamino]-1-(5-phospho-beta-D-ribosyl)imidazole-4-carboxamide [RHEA:15469]
Step 5 of 9: imidazole glycerol-phosphate synthase (EC 4.3.2.10). Genes: hisF (SMGD1_1043, B6BGE0), hisF2 (SMGD1_1232, B6BGX2)
  5-[(5-phospho-1-deoxy-D-ribulos-1-ylimino)methylamino]-1-(5-phospho-beta-D-ribosyl)imidazole-4-carboxamide + L-glutamine = D-erythro-1-(imidazol-4-yl)glycerol 3-phosphate + 5-amino-1-(5-phospho-beta-D-ribosyl)imidazole-4-carboxamide + L-glutamate + H(+) [RHEA:24793]
Step 5 of 9: imidazole glycerol-phosphate synthase (EC 4.3.2.10); glutaminase (EC 3.5.1.2). Genes: hisH (SMGD1_1044, B6BGE1), hisH2 (SMGD1_1839, B6BIK7)
  5-[(5-phospho-1-deoxy-D-ribulos-1-ylimino)methylamino]-1-(5-phospho-beta-D-ribosyl)imidazole-4-carboxamide + L-glutamine = D-erythro-1-(imidazol-4-yl)glycerol 3-phosphate + 5-amino-1-(5-phospho-beta-D-ribosyl)imidazole-4-carboxamide + L-glutamate + H(+) [RHEA:24793]
  L-glutamine + H2O = L-glutamate + NH4(+) [RHEA:15889]
Step 6 of 9: imidazoleglycerol-phosphate dehydratase (EC 4.2.1.19). Genes: hisB (SMGD1_2699, B6BJH5)
  D-erythro-1-(imidazol-4-yl)glycerol 3-phosphate = 3-(imidazol-4-yl)-2-oxopropyl phosphate + H2O [RHEA:11040]
Step 7 of 9: histidinol-phosphate transaminase (EC 2.6.1.9). Genes: hisC (SMGD1_0747, B6BME8)
  L-histidinol phosphate + 2-oxoglutarate = 3-(imidazol-4-yl)-2-oxopropyl phosphate + L-glutamate [RHEA:23744]
Step 8 of 9: histidinol-phosphatase (EC 3.1.3.15). Genes: hisJ (SMGD1_1645, B6BI17)
  L-histidinol phosphate + H2O = L-histidinol + phosphate [RHEA:14465]
Step 9 of 9: histidinol dehydrogenase (EC 1.1.1.23). Genes: hisD (SMGD1_0721, H1FWK7)
  L-histidinol + 2 NAD(+) + H2O = L-histidine + 2 NADH + 3 H(+) [RHEA:20641]

Pathway: L-histidine biosynthesis (amino-acid biosynthesis) in Sulfurimonas gotlandica GD1.
